Organism: Bradymonas sediminis FA350, genome GCF_003258315.1 (Other_Proteobacteria); 2 of 7 orthologous groups of one pathway present.

- ThyA, Thymidylate synthase (COG0207; EC 2.1.1.45): DN745_RS02965 (WP_111332025.1, 264 aa)
- Tmk, Thymidylate kinase (COG0125; EC 2.7.4.9): DN745_RS10830 (WP_111334741.1, 213 aa), DN745_RS18155 (WP_111337144.1, 214 aa)
Not found in this genome: NrdD (COG1328), Dcd (COG0717), Dut (COG0756), Dut2 (COG4508), ThyX (COG1351)

Pathway or system: Thymidylate biosynthesis.
